Tryptophan metabolism in Veillonella dispar ATCC 17748
Subsystem of AGORA2 Veillonella dispar ATCC 17748, a genome-scale metabolic model of Veillonella dispar ATCC 17748, version 2.01. It holds 10 reactions and 11 genes.

1. Acetyl Coenzyme A C-Acetyltransferase (ACACT1r), EC 2.3.1.9
   2 Acetyl-CoA ⇌ Acetoacetyl-CoA + CoA  (cytosol)
   Genes: g.2193.peg.1389 or g.2193.peg.1389
   Rhea 21039; KEGG R00238; MetaNetX MNXR95194

2. anthranilate synthase (ANS), EC 4.1.3.27
   chorismate + L-glutamine → anthranilate + L-glutamate + H+ + Pyruvate  (cytosol)
   Genes: 546273.3.1593_1.peg or 546273.3.1594_2.peg
   MetaNetX MNXR32743

3. anthranilate phosphoribosyltransferase (ANPRT), EC 2.4.2.18
   anthranilate + 5-Phospho-alpha-D-ribose 1-diphosphate → Diphosphate + N-(5-Phospho-D-ribosyl)anthranilate  (cytosol)
   Genes: 546273.3.1595_5.peg
   MetaNetX MNXR68365

4. phosphoribosylanthranilate isomerase (PRAI), EC 5.3.1.24
   N-(5-Phospho-D-ribosyl)anthranilate ⇌ 1-(2-Carboxyphenylamino)-1-deoxy-D-ribulose 5-phosphate  (cytosol)
   Genes: 546273.3.1596_9_6.peg
   MetaNetX MNXR4422

5. indole-3-glycerol-phosphate synthase (IGPS), EC 4.1.1.48
   1-(2-Carboxyphenylamino)-1-deoxy-D-ribulose 5-phosphate + H+ → C-(3-Indolyl)-glycerol 3-phosphate + CO2 + H2O  (cytosol)
   Genes: 546273.3.1596_9_6.peg
   MetaNetX MNXR3091

6. tryptophan synthase (indoleglycerol phosphate) (TRPS1), EC 4.2.1.20
   C-(3-Indolyl)-glycerol 3-phosphate + L-serine → Glyceraldehyde 3-phosphate + H2O + L-tryptophan  (cytosol)
   Genes: 546273.3.1597_11.peg or 546273.3.1598_10.peg
   MetaNetX MNXR7565

7. tryptophan transaminase (TRPTA), EC 2.6.1.27
   2-Oxoglutarate + L-tryptophan ⇌ L-glutamate + Indolepyruvate  (cytosol)
   Genes: 546273.3.peg.1564

8. tryptophan synthase (indoleglycerol phosphate) (TRPS3), EC 4.1.2.8, 4.2.1.20
   C-(3-Indolyl)-glycerol 3-phosphate → Glyceraldehyde 3-phosphate + Indole  (cytosol)
   Genes: 546273.3.peg.1597 or 546273.3.peg.1598

9. tryptophan synthase (indole) (TRPS2), EC 4.2.1.122, 4.2.1.20
   Indole + L-serine → H2O + L-tryptophan  (cytosol)
   Genes: 546273.3.peg.1597 or 546273.3.peg.1598

10. anthranilate synthase 2 (ANS2), EC 4.1.3.27
   chorismate + Ammonium → anthranilate + H2O + H+ + Pyruvate  (cytosol)
   Genes: 546273.3.peg.1593
   MetaNetX MNXR81688

Genes: g.2193.peg.1389, 546273.3.1595_5.peg, 546273.3.1593_1.peg, 546273.3.1594_2.peg, 546273.3.peg.1593, 546273.3.1596_9_6.peg, 546273.3.1597_11.peg, 546273.3.1598_10.peg, 546273.3.peg.1597, 546273.3.peg.1598, 546273.3.peg.1564